Pathway: Carbon fixation pathways in prokaryotes - Flagellatimonas centrodinii
KEGG pathway fce00720
Organism: Flagellatimonas centrodinii (Prokaryotes > Bacteria > other Gammaproteobacteria > Flagellatimonas)
Projected from a reference pathway through KEGG orthologs, so not all of it need apply to this organism.
Class: Metabolism > Energy metabolism

Carbon fixation is an important pathway for autotrophs living in various environments. Plants and cyanobacteria fix CO2 as organic compounds using solar energy mainly by the reductive pentose phosphate cycle (also called Calvin cycle, Calvin-Benson cycle, or Calvin-Benson-Bassham cycle). There are, at least, five additional carbon fixation pathways known to exist in autotrophic bacteria and archaea, which differ in reducing compounds, energy source, and oxygen sensitivity of enzymes. (i) The reductive citric acid cycle (Arnon-Buchanan cycle) is found in microaerophiles and anaerobes, such as green sulfur bacteria. In one complete turn of this cycle, four molecules of CO2 are fixed by the enzymes that are sensitive to oxygen, resulting in the production of one molecule of oxaloacetate, which is itself an intermediate of the cycle. (ii) The reductive acetyl-CoA pathway (Wood-Ljungdahl pathway) is found in strictly anaerobic bacteria and archaea (Proteobacteria, Planctomycetes, Spirochaetes, and Euryarchaeota), some of which are methane-forming. A bifunctional enzyme, carbon monoxide dehydrogenase/acetyl-CoA synthase, catalyzes the reactions from CO2 to CO and from CO2 to a methyl group, and then to generate acetyl-CoA. (iii) The 3-hydroxypropionate bicycle is found in some green non-sulphur bacteria of the family Chloroflexaceae. In one complete turn of this bicycle, three molecules of bicarbonate are converted into one molecule of pyruvate. In addition, this bicycle provides the secondary benefit of useful intermediates for biosynthesis: acetyl-CoA, glyoxylate, and succinyl-CoA. (iv) The hydroxypropionate-hydroxybutyrate cycle is found in aerobic Crenarchaeota, Acidianus, Metallosphaera, and Sulfolobales. Some of the intermediates and the carboxylation reactions are the same as in the 3-hydroxypropionate bicycle. One complete turn of this cycle generates two molecules of acetyl-CoA, one of which is reutilized in the the cycle and the other is removed for cell material biosynthesis. (v) The dicarboxylate-hydroxybutyrate cycle was named after its intermediates: succinate (a kind of dicarboxylate) and hydroxybutyrate. This cycle has been found only in Ignicoccus hospitals, a strictly anaerobic hyperthermophilic archaea. Recent genome study suggests that this cycle may exist in Desulfurococcales (to which Ignicoccus belongs) and Thermoproteales (a taxon close to the origin of archaea). The first half of the cycle, from acetyl-CoA to succinate-CoA, corresponds to the reductive citric acid cycle and the latter half of the cycle, from succinate-CoA to two molecules of acetyl-CoA, corresponds to the hydroxypropionate-hydroxybutyrate cycle.

Reductive citrate cycle (Arnon-Buchanan cycle) (module M00173, partly present):
1) Acetyl-CoA => Pyruvate. Reaction R01196 or R10866. No gene is listed for this step.
2) Pyruvate => Phosphoenolpyruvate. ATP + Pyruvate + H2O <=> AMP + Phosphoenolpyruvate + Orthophosphate (R00199, EC 2.7.9.2). Catalysed by pyruvate, water dikinase: ppsA (JN531_011920).
3) Phosphoenolpyruvate => Oxaloacetate. Reaction R00345. No gene is listed for this step.
* Alternative to steps 2-3: Pyruvate => Oxaloacetate. ATP + Pyruvate + HCO3- <=> ADP + Orthophosphate + Oxaloacetate (R00344, EC 6.4.1.1). Catalysed by pyruvate carboxylase: JN531_006690.
4) Oxaloacetate => (S)-Malate. (S)-Malate + NAD+ <=> Oxaloacetate + NADH + H+ (R00342, EC 1.1.1.37). Catalysed by malate dehydrogenase: JN531_006380.
5) (S)-Malate <=> Fumarate. (S)-Malate <=> Fumarate + H2O (R01082, EC 4.2.1.2). Catalysed by fumarate hydratase, class I: JN531_014355; fumarate hydratase, class II: JN531_014350.
6) Fumarate <=> Succinate. Quinone + Succinate <=> Hydroquinone + Fumarate (R02164, EC 1.3.5.1). Catalysed by succinate dehydrogenase flavoprotein subunit: sdhA (JN531_015980); succinate dehydrogenase iron-sulfur subunit: JN531_015975; succinate dehydrogenase cytochrome b subunit: sdhC (JN531_015990); succinate dehydrogenase membrane anchor subunit: sdhD (JN531_015985).
7) Succinate => Succinyl-CoA. ATP + Succinate + CoA <=> ADP + Orthophosphate + Succinyl-CoA (R00405, EC 6.2.1.5). Catalysed by succinyl-CoA synthetase alpha subunit: sucD (JN531_009360); succinyl-CoA synthetase beta subunit: sucC (JN531_009355).
8) Succinyl-CoA => 2-Oxoglutarate. Reaction R01197. No gene is listed for this step.
9) 2-Oxoglutarate => Isocitrate. Reaction R00267. No gene is listed for this step.
10) Isocitrate => cis-Aconitate. Isocitrate <=> cis-Aconitate + H2O (R01900, EC 4.2.1.3). Catalysed by aconitate hydratase: acnA (JN531_014185).
11) cis-Aconitate => Citrate. Citrate <=> cis-Aconitate + H2O (R01325, EC 4.2.1.3). Catalysed by aconitate hydratase: acnA.
12) Citrate => (3S)-Citryl-CoA. Reaction R01322. No gene is listed for this step.
13) (3S)-Citryl-CoA => Oxaloacetate + Acetyl-CoA. Reaction R00354. No gene is listed for this step.

Further reactions:
* Acetyl-CoA => Malonyl-CoA. ATP + Acetyl-CoA + HCO3- <=> ADP + Orthophosphate + Malonyl-CoA (R00742, EC 6.4.1.2). Catalysed by acetyl-CoA carboxylase, biotin carboxylase subunit: accC (JN531_010950); acetyl-CoA carboxylase carboxyl transferase subunit alpha: JN531_013605; acetyl-CoA carboxylase carboxyl transferase subunit beta: accD (JN531_014860); acetyl-CoA carboxylase biotin carboxyl carrier protein: accB (JN531_010955).
* Acetoacetyl-CoA => Acetyl-CoA. 2 Acetyl-CoA <=> CoA + Acetoacetyl-CoA (R00238, EC 2.3.1.9). Catalysed by acetyl-CoA C-acetyltransferase: JN531_000820, JN531_005380, JN531_005410, JN531_006675, JN531_009895, JN531_010870, JN531_013200.
* 10-Formyltetrahydrofolate => 5,10-Methenyltetrahydrofolate. 5,10-Methenyltetrahydrofolate + H2O <=> 10-Formyltetrahydrofolate + H+ (R01655, EC 3.5.4.9). Catalysed by methylenetetrahydrofolate dehydrogenase (NADP+) / methenyltetrahydrofolate cyclohydrolase: folD (JN531_015530).
* 5,10-Methenyltetrahydrofolate => 5,10-Methylenetetrahydrofolate. 5,10-Methylenetetrahydrofolate + NADP+ <=> 5,10-Methenyltetrahydrofolate + NADPH (R01220, EC 1.5.1.5). Catalysed by methylenetetrahydrofolate dehydrogenase (NADP+) / methenyltetrahydrofolate cyclohydrolase: folD.
* 5,10-Methylenetetrahydrofolate => 5-Methyltetrahydrofolate. 5-Methyltetrahydrofolate + NAD+ <=> 5,10-Methylenetetrahydrofolate + NADH + H+ (R07168, EC 1.5.1.54). Catalysed by methylenetetrahydrofolate reductase (NADH): metF (JN531_009035).
* Acetate => Acetyl-CoA. ATP + Acetate + CoA <=> AMP + Diphosphate + Acetyl-CoA (R00235, EC 6.2.1.1). Catalysed by acetyl-CoA synthetase: acs (JN531_002240).
